IMP biosynthesis via de novo pathway in Pseudomonas moorei

Class: Purine metabolism. Proteins placed by automatic annotation (unreviewed entries).

Sub-pathway: IMP from 5-formamido-1-(5-phospho-D-ribosyl)imidazole-4-carboxamide
Step 1 of 1: IMP cyclohydrolase (EC 3.5.4.10); phosphoribosylaminoimidazolecarboxamide formyltransferase (EC 2.1.2.3). Genes: purH (SAMN04490195_6123, A0A1H1JB76)
  IMP + H2O = 5-formamido-1-(5-phospho-D-ribosyl)imidazole-4-carboxamide [RHEA:18445]
  (6R)-10-formyltetrahydrofolate + 5-amino-1-(5-phospho-beta-D-ribosyl)imidazole-4-carboxamide = 5-formamido-1-(5-phospho-D-ribosyl)imidazole-4-carboxamide + (6S)-5,6,7,8-tetrahydrofolate [RHEA:22192]

Sub-pathway: N(1)-(5-phospho-D-ribosyl)glycinamide from 5-phospho-alpha-D-ribose 1-diphosphate
Step 1 of 2: amidophosphoribosyltransferase (EC 2.4.2.14). Genes: purF (SAMN04490195_1260, A0A1H1CLV5)
  5-phospho-beta-D-ribosylamine + L-glutamate + diphosphate = 5-phospho-alpha-D-ribose 1-diphosphate + L-glutamine + H2O [RHEA:14905]
Step 2 of 2: phosphoribosylamine--glycine ligase (EC 6.3.4.13). Genes: purD (SAMN04490195_6122, A0A1H1JA68)
  5-phospho-beta-D-ribosylamine + glycine + ATP = N(1)-(5-phospho-beta-D-ribosyl)glycinamide + ADP + phosphate + H(+) [RHEA:17453]

Sub-pathway: N(2)-formyl-N(1)-(5-phospho-D-ribosyl)glycinamide from N(1)-(5-phospho-D-ribosyl)glycinamide (10-formyl THF route)
Step 1 of 1: phosphoribosylglycinamide formyltransferase 1 (EC 2.1.2.2). Genes: purN (SAMN04490195_3835, A0A1H1H7S3)
  N(1)-(5-phospho-beta-D-ribosyl)glycinamide + (6R)-10-formyltetrahydrofolate = N(2)-formyl-N(1)-(5-phospho-beta-D-ribosyl)glycinamide + (6S)-5,6,7,8-tetrahydrofolate + H(+) [RHEA:15053]

Sub-pathway: N(2)-formyl-N(1)-(5-phospho-D-ribosyl)glycinamide from N(1)-(5-phospho-D-ribosyl)glycinamide (formate route)
Step 1 of 1: phosphoribosylglycinamide formyltransferase 2 (EC 6.3.1.21). Genes: purT (SAMN04490195_0434, A0A1H0Y6G0)
  N(1)-(5-phospho-beta-D-ribosyl)glycinamide + formate + ATP = N(2)-formyl-N(1)-(5-phospho-beta-D-ribosyl)glycinamide + ADP + phosphate + H(+) [RHEA:24829]

Sub-pathway: 5-amino-1-(5-phospho-D-ribosyl)imidazole from N(2)-formyl-N(1)-(5-phospho-D-ribosyl)glycinamide
Step 1 of 2: phosphoribosylformylglycinamidine synthase (EC 6.3.5.3). Genes: purL (SAMN04490195_0426, A0A1H0Y5Y8)
  N(2)-formyl-N(1)-(5-phospho-beta-D-ribosyl)glycinamide + L-glutamine + ATP + H2O = 2-formamido-N(1)-(5-O-phospho-beta-D-ribosyl)acetamidine + L-glutamate + ADP + phosphate + H(+) [RHEA:17129]
Step 2 of 2: phosphoribosylformylglycinamidine cyclo-ligase (EC 6.3.3.1). Genes: purM (SAMN04490195_3834, A0A1H1H6X2)
  2-formamido-N(1)-(5-O-phospho-beta-D-ribosyl)acetamidine + ATP = 5-amino-1-(5-phospho-beta-D-ribosyl)imidazole + ADP + phosphate + H(+) [RHEA:23032]

Sub-pathway: 5-amino-1-(5-phospho-D-ribosyl)imidazole-4-carboxylate from 5-amino-1-(5-phospho-D-ribosyl)imidazole (N5-CAIR route)
Step 1 of 2: 5-(carboxyamino)imidazole ribonucleotide synthase (EC 6.3.4.18). Genes: purK (SAMN04490195_5434, A0A1H1IIT0)
  5-amino-1-(5-phospho-beta-D-ribosyl)imidazole + hydrogencarbonate + ATP = 5-carboxyamino-1-(5-phospho-D-ribosyl)imidazole + ADP + phosphate + 2 H(+) [RHEA:19317]
Step 2 of 2: 5-(carboxyamino)imidazole ribonucleotide mutase (EC 5.4.99.18). Genes: purE (SAMN04490195_5435, A0A1H1IHP2)
  5-carboxyamino-1-(5-phospho-D-ribosyl)imidazole + H(+) = 5-amino-1-(5-phospho-D-ribosyl)imidazole-4-carboxylate [RHEA:13193]

Sub-pathway: 5-amino-1-(5-phospho-D-ribosyl)imidazole-4-carboxamide from 5-amino-1-(5-phospho-D-ribosyl)imidazole-4-carboxylate
Step 1 of 2: phosphoribosylaminoimidazolesuccinocarboxamide synthase (EC 6.3.2.6). Genes: purC (SAMN04490195_0791, A0A1H0YQT7)
  5-amino-1-(5-phospho-D-ribosyl)imidazole-4-carboxylate + L-aspartate + ATP = (2S)-2-[5-amino-1-(5-phospho-beta-D-ribosyl)imidazole-4-carboxamido]succinate + ADP + phosphate + 2 H(+) [RHEA:22628]
Step 2 of 2: adenylosuccinate lyase (EC 4.3.2.2). Genes: SAMN04490195_3349 (A0A1H1GJA2)
  N(6)-(1,2-dicarboxyethyl)-AMP = fumarate + AMP [RHEA:16853]
  (2S)-2-[5-amino-1-(5-phospho-beta-D-ribosyl)imidazole-4-carboxamido]succinate = 5-amino-1-(5-phospho-beta-D-ribosyl)imidazole-4-carboxamide + fumarate [RHEA:23920]

Sub-pathway: formate from 10-formyl-5,6,7,8-tetrahydrofolate
Step 1 of 1: formyltetrahydrofolate deformylase (EC 3.5.1.10). Genes: purU (SAMN04490195_4304, A0A1H1HM46), purU (SAMN04490195_5045, A0A1H1I8C6)
  (6R)-10-formyltetrahydrofolate + H2O = (6S)-5,6,7,8-tetrahydrofolate + formate + H(+) [RHEA:19833]
